PlantSEED subsystem: CDP-diacylglycerol biosynthesis

Organism: Glycine max. PlantSEED functional roles with their genes and reactions; genes were assigned by protein similarity to curated Arabidopsis enzymes.

Glycerol-3-phosphate dehydrogenase [NAD+] (EC 1.1.1.8)
  genes: Glyma.02G218700.1, Glyma.02G186600.1, Glyma.19G136100.1, Glyma.03G133800.1, Glyma.10G107100.1, Glyma.11G148900.1, Glyma.12G011200.1, Glyma.19G053500.1, Glyma.19G079400.1, Glyma.05G114400.1
  NAD + Glycerol-3-phosphate <=> NADH + H+ + Glycerone-phosphate
Glycerol-3-phosphate acyltransferase (EC 2.3.1.15)
  genes: Glyma.05G131100.1, Glyma.09G119200.1, Glyma.08G085800.1, Glyma.14G167400.1, Glyma.10G011000.1, Glyma.03G221100.1, Glyma.13G085700.1, Glyma.19G218100.1, Glyma.02G010600.1, Glyma.03G221300.1, Glyma.14G167300.1, Glyma.14G028300.1, Glyma.08G309200.1, Glyma.02G286500.1, Glyma.18G107100.1, Glyma.09G207900.1, Glyma.01G014200.1
  Glycerol-3-phosphate + Acyl-[acyl-carrier protein] <=> ACP + ACYL-SN-GLYCEROL-3P
  Glycerol-3-phosphate + Palmitoyl-CoA <=> CoA + 1-Palmitoylglycerol 3-phosphate
  Glycerol-3-phosphate + strcoa <=> CoA + 1-octadecanoyl-sn-glycerol 3-phosphate
1-acyl-sn-glycerol-3-phosphate acyltransferase (EC 2.3.1.51)
  genes: Glyma.06G026500.1, Glyma.04G026500.1, Glyma.14G216800.1, Glyma.17G255400.1, Glyma.15G034100.1, Glyma.03G139700.1, Glyma.10G095500.1, Glyma.02G181300.1, Glyma.19G142500.1, Glyma.17G248200.1, Glyma.14G077500.1, Glyma.12G045700.1, Glyma.11G120600.1, Glyma.06G033800.1, Glyma.04G033600.1, Glyma.03G062900.1, Glyma.06G220300.1, Glyma.12G163500.1, Glyma.16G110900.1, Glyma.09G195000.1
  Acyl-[acyl-carrier protein] + ACYL-SN-GLYCEROL-3P <=> ACP + L-PHOSPHATIDATE
  Palmitoyl-CoA + 1-Palmitoylglycerol 3-phosphate <=> CoA + dipalmitoyl phosphatidate
Phosphatidate cytidylyltransferase (EC 2.7.7.41)
  genes: Glyma.18G055100.1, Glyma.11G161400.1, Glyma.14G018600.1, Glyma.02G295000.1, Glyma.10G183200.1, Glyma.20G207000.1
  CTP + H+ + dipalmitoyl phosphatidate <=> PPi + CDP-1,2-dipalmitoylglycerol
  CTP + H+ + 1,2-(9Z-octadecenoyl)-sn-glycero-3-phosphate <=> PPi + CDP-1,2-dioctadecenoylglycerol
CDP-diacylglycerol--glycerol-3-phosphate 3-phosphatidyltransferase (EC 2.7.8.5)
  genes: Glyma.10G294500.1, Glyma.18G302100.1
  Glycerol-3-phosphate + CDP-1,2-dipalmitoylglycerol <=> CMP + H+ + 1,2-dipalmitoyl-phosphatidylglycerol-phosphate
  Glycerol-3-phosphate + CDP-1-18:1(9Z)-2-16:0-glycerol <=> CMP + H+ + phosphatidylglycerophosphate (1-18:1(9Z), 2-16:1)

Class: Lipids

MetaCyc pathways covered: CDP-diacylglycerol biosynthesis I; CDP-diacylglycerol biosynthesis II